# LOC106300554 targets

Organism: Brassica oleracea
Source: PlantRegMap
Method: promoter motif matches that lie in conserved elements or pass the FunTFBS conservation filter

Targets with a functional binding site (FunTFBS) (743):
LOC106292482, LOC106292545, LOC106292565, LOC106292576, LOC106292581, LOC106292599, LOC106292625, LOC106292650, LOC106292702, LOC106292740, LOC106292950, LOC106293072, LOC106293207, LOC106293221, LOC106293225, LOC106293235, LOC106293322, LOC106293399, LOC106293410, LOC106293462, LOC106293536, LOC106293576, LOC106293702, LOC106294115, LOC106294117,
LOC106294235, LOC106294440, LOC106294441, LOC106294595, LOC106294667, LOC106294691, LOC106294694, LOC106294739, LOC106294742, LOC106294757, LOC106294762, LOC106294776, LOC106294817, LOC106294829, LOC106294845, LOC106294922, LOC106295004, LOC106295075, LOC106295077, LOC106295149, LOC106295172, LOC106295179, LOC106295187, LOC106295198, LOC106295374,
LOC106295489, LOC106295493, LOC106295526, LOC106295528, LOC106295558, LOC106295567, LOC106295589, LOC106295694, LOC106295862, LOC106295870, LOC106296147, LOC106296254, LOC106296327, LOC106296336, LOC106296344, LOC106296445, LOC106296493, LOC106296514, LOC106296563, LOC106296569, LOC106296628, LOC106296741, LOC106296744, LOC106296758, LOC106296819,
LOC106296824, LOC106296825, LOC106296844, LOC106296859, LOC106296868, LOC106296874, LOC106296883, LOC106296898, LOC106296961, LOC106297063, LOC106297080, LOC106297131, LOC106297140, LOC106297175, LOC106297832, LOC106298131, LOC106298342, LOC106298370, LOC106298378, LOC106298541, LOC106298550, LOC106298626, LOC106298637, LOC106298694, LOC106299142,
LOC106299175, LOC106299217, LOC106299237, LOC106299363, LOC106299384, LOC106299400, LOC106299418, LOC106299470, LOC106299502, LOC106299606, LOC106299703, LOC106299791, LOC106299821, LOC106299879, LOC106299882, LOC106299926, LOC106300086, LOC106300148, LOC106300182, LOC106300193, LOC106300213, LOC106300246, LOC106300291, LOC106300300, LOC106300363,
LOC106300386, LOC106300387, LOC106300439, LOC106300443, LOC106300452, LOC106300459, LOC106300469, LOC106300550, LOC106300565, LOC106300574, LOC106300635, LOC106300656, LOC106300672, LOC106300674, LOC106300716, LOC106300717, LOC106300727, LOC106300805, LOC106300816, LOC106300957, LOC106301027, LOC106301062, LOC106301071, LOC106301101, LOC106301149,
LOC106301217, LOC106301300, LOC106301336, LOC106301351, LOC106301389, LOC106301513, LOC106301681, LOC106301818, LOC106302080, LOC106302105, LOC106302274, LOC106302307, LOC106302565, LOC106302821, LOC106303030, LOC106303632, LOC106303726, LOC106303807, LOC106303822, LOC106303842, LOC106303892, LOC106303943, LOC106303996, LOC106304137, LOC106304282,
LOC106304329, LOC106304358, LOC106304509, LOC106304623, LOC106304692, LOC106304708, LOC106304771, LOC106304776, LOC106304845, LOC106304872, LOC106304934, LOC106304953, LOC106305155, LOC106305194, LOC106305268, LOC106305354, LOC106305730, LOC106305801, LOC106305807, LOC106305856, LOC106305912, LOC106305933, LOC106305980, LOC106306027, LOC106306028,
LOC106306038, LOC106306081, LOC106306130, LOC106306134, LOC106306198, LOC106306355, LOC106306390, LOC106306452, LOC106306585, LOC106306615, LOC106306722, LOC106306732, LOC106306790, LOC106306794, LOC106306822, LOC106306823, LOC106306851, LOC106306852, LOC106306856, LOC106306905, LOC106306929, LOC106306952, LOC106307002, LOC106307039, LOC106307082,
LOC106307160, LOC106307162, LOC106307235, LOC106307287, LOC106307340, LOC106307400, LOC106307427, LOC106307450, LOC106307472, LOC106307530, LOC106307534, LOC106307571, LOC106307619, LOC106307631, LOC106307669, LOC106307695, LOC106307696, LOC106307717, LOC106307725, LOC106307816, LOC106307878, LOC106307939, LOC106308015, LOC106308216, LOC106308360,
LOC106308369, LOC106309025, LOC106309111, LOC106309170, LOC106309539, LOC106309572, LOC106309608, LOC106309735, LOC106309884, LOC106309958, LOC106310128, LOC106310133, LOC106310297, LOC106310316, LOC106310536, LOC106310565, LOC106310632, LOC106310963, LOC106311071, LOC106311117, LOC106311363, LOC106311440, LOC106311515, LOC106311532, LOC106311568,
LOC106311572, LOC106311627, LOC106311654, LOC106311705, LOC106311731, LOC106311764, LOC106311767, LOC106311843, LOC106311850, LOC106311978, LOC106312044, LOC106312058, LOC106312097, LOC106312186, LOC106312207, LOC106312221, LOC106312227, LOC106312252, LOC106312256, LOC106312258, LOC106312260, LOC106312296, LOC106312318, LOC106312428, LOC106312444,
LOC106312445, LOC106312482, LOC106312485, LOC106312498, LOC106312528, LOC106312614, LOC106312628, LOC106312640, LOC106312671, LOC106312732, LOC106312743, LOC106312759, LOC106312773, LOC106312777, LOC106312794, LOC106312807, LOC106312920, LOC106312985, LOC106313004, LOC106313020, LOC106313030, LOC106313066, LOC106313102, LOC106313119, LOC106313124,
LOC106313125, LOC106313273, LOC106313321, LOC106313368, LOC106313375, LOC106313418, LOC106313420, LOC106313470, LOC106313560, LOC106313653, LOC106313665, LOC106313724, LOC106313772, LOC106313788, LOC106313863, LOC106313879, LOC106313951, LOC106313966, LOC106314058, LOC106314116, LOC106314168, LOC106314248, LOC106314269, LOC106314346, LOC106314444,
LOC106314556, LOC106314715, LOC106314891, LOC106315281, LOC106315388, LOC106315429, LOC106315538, LOC106315589, LOC106315610, LOC106315663, LOC106315670, LOC106315692, LOC106315749, LOC106315771, LOC106315861, LOC106315941, LOC106316131, LOC106316203, LOC106316495, LOC106316526, LOC106316541, LOC106316856, LOC106316901, LOC106316968, LOC106316987,
LOC106317133, LOC106317147, LOC106317201, LOC106317211, LOC106317212, LOC106317388, LOC106317417, LOC106317493, LOC106317621, LOC106317730, LOC106317809, LOC106317811, LOC106317842, LOC106317950, LOC106317980, LOC106318048, LOC106318049, LOC106318073, LOC106318093, LOC106318097, LOC106318099, LOC106318181, LOC106318207, LOC106318356, LOC106318383,
LOC106318525, LOC106318526, LOC106318531, LOC106318569, LOC106318712, LOC106318720, LOC106318731, LOC106318781, LOC106318799, LOC106318807, LOC106318872, LOC106318902, LOC106318928, LOC106318942, LOC106319008, LOC106319067, LOC106319080, LOC106319085, LOC106319110, LOC106319141, LOC106319166, LOC106319292, LOC106319309, LOC106319351, LOC106319434,
LOC106319440, LOC106319444, LOC106319462, LOC106319487, LOC106319488, LOC106319537, LOC106319650, LOC106319761, LOC106319762, LOC106319991, LOC106320012, LOC106320161, LOC106320541, LOC106320563, LOC106320623, LOC106320712, LOC106320765, LOC106320945, LOC106320971, LOC106320972, LOC106321043, LOC106321231, LOC106321252, LOC106321254, LOC106322162,
LOC106322439, LOC106322455, LOC106322524, LOC106322551, LOC106322570, LOC106322604, LOC106322680, LOC106322698, LOC106322765, LOC106322832, LOC106322833, LOC106322896, LOC106322925, LOC106322958, LOC106323054, LOC106323068, LOC106323565, LOC106323703, LOC106323935, LOC106324066, LOC106324136, LOC106324232, LOC106324278, LOC106324361, LOC106324379,
LOC106324446, LOC106324552, LOC106324614, LOC106324630, LOC106324633, LOC106324638, LOC106324679, LOC106324693, LOC106324718, LOC106324769, LOC106324831, LOC106324925, LOC106324953, LOC106324994, LOC106325010, LOC106325029, LOC106325056, LOC106325066, LOC106325107, LOC106325142, LOC106325258, LOC106325270, LOC106325280, LOC106325431, LOC106325461,
LOC106325603, LOC106325605, LOC106325708, LOC106325729, LOC106325814, LOC106325843, LOC106325847, LOC106325863, LOC106326313, LOC106326335, LOC106326374, LOC106326772, LOC106326932, LOC106326982, LOC106327018, LOC106327133, LOC106327193, LOC106327331, LOC106327423, LOC106327424, LOC106327425, LOC106327505, LOC106327507, LOC106327532, LOC106327550,
LOC106327601, LOC106327602, LOC106327604, LOC106327731, LOC106327787, LOC106327806, LOC106327844, LOC106327851, LOC106327860, LOC106327902, LOC106327977, LOC106327986, LOC106327988, LOC106327994, LOC106328006, LOC106328049, LOC106328075, LOC106328123, LOC106328266, LOC106328352, LOC106328389, LOC106328408, LOC106328436, LOC106328437, LOC106328550,
LOC106328606, LOC106328738, LOC106328758, LOC106328772, LOC106328852, LOC106328993, LOC106329163, LOC106329180, LOC106329233, LOC106329247, LOC106329375, LOC106329422, LOC106329595, LOC106329662, LOC106329870, LOC106330047, LOC106331176, LOC106331236, LOC106331308, LOC106331347, LOC106331388, LOC106331441, LOC106331466, LOC106331510, LOC106331578,
LOC106331614, LOC106331628, LOC106331684, LOC106331706, LOC106331713, LOC106331724, LOC106331813, LOC106331865, LOC106331934, LOC106332058, LOC106332074, LOC106332128, LOC106332152, LOC106332192, LOC106332267, LOC106332348, LOC106332447, LOC106332631, LOC106332669, LOC106332681, LOC106332703, LOC106332965, LOC106333140, LOC106333214, LOC106333267,
LOC106333272, LOC106333589, LOC106333670, LOC106333967, LOC106334100, LOC106334189, LOC106334321, LOC106334373, LOC106334474, LOC106334520, LOC106334562, LOC106334576, LOC106334580, LOC106334604, LOC106334639, LOC106334756, LOC106334804, LOC106334874, LOC106334909, LOC106334963, LOC106334985, LOC106335003, LOC106335025, LOC106335042, LOC106335043,
LOC106335045, LOC106335215, LOC106335225, LOC106335279, LOC106335338, LOC106335382, LOC106335470, LOC106335484, LOC106335503, LOC106335514, LOC106335535, LOC106335544, LOC106335565, LOC106335653, LOC106335662, LOC106335688, LOC106335891, LOC106335928, LOC106335949, LOC106335999, LOC106336017, LOC106336019, LOC106336038, LOC106336151, LOC106336302,
LOC106336393, LOC106336394, LOC106336421, LOC106336452, LOC106336580, LOC106336605, LOC106336632, LOC106336796, LOC106336849, LOC106336883, LOC106336999, LOC106337042, LOC106337167, LOC106337373, LOC106337390, LOC106337433, LOC106337467, LOC106337527, LOC106337536, LOC106337881, LOC106337987, LOC106338090, LOC106338120, LOC106338272, LOC106338642,
LOC106338648, LOC106339066, LOC106339298, LOC106339409, LOC106339435, LOC106339477, LOC106339487, LOC106339498, LOC106339506, LOC106339623, LOC106339677, LOC106339687, LOC106339976, LOC106340287, LOC106340390, LOC106340413, LOC106340910, LOC106340982, LOC106341349, LOC106341713, LOC106341760, LOC106341926, LOC106341947, LOC106341950, LOC106341979,
LOC106341986, LOC106342005, LOC106342208, LOC106342309, LOC106342314, LOC106342383, LOC106342542, LOC106342566, LOC106342603, LOC106342604, LOC106342605, LOC106342614, LOC106342616, LOC106342633, LOC106342642, LOC106342655, LOC106342692, LOC106342756, LOC106342772, LOC106342821, LOC106342931, LOC106343046, LOC106343055, LOC106343064, LOC106343199,
LOC106343235, LOC106343256, LOC106343273, LOC106343316, LOC106343360, LOC106343396, LOC106343429, LOC106343506, LOC106343589, LOC106343675, LOC106343751, LOC106343760, LOC106343938, LOC106343959, LOC106344282, LOC106344323, LOC106344904, TRNAY-GUA

Targets with a motif in a conserved element (840):
LOC106307286, LOC106317716, LOC106308276, LOC106342025, LOC106326206, LOC106337080, LOC106340377, LOC106317580, LOC106324766, LOC106315298, LOC106325000, LOC106332951, LOC106336466, LOC106331570, LOC106319482, LOC106327927, LOC106326880, LOC106297024, LOC106304915, LOC106332224, LOC106336641, LOC106298533, LOC106295007, LOC106341896, LOC106327235,
LOC106316835, LOC106298148, LOC106339302, LOC106343391, LOC106301085, LOC106299983, LOC106307037, LOC106331307, LOC106323943, LOC106327017, LOC106328814, LOC106318955, LOC106302397, LOC106311936, LOC106310721, LOC106302016, LOC106342297, LOC106318016, LOC106336202, LOC106326906, LOC106323833, LOC106306014, LOC106332207, LOC106335141, LOC106300677,
LOC106315958, LOC106322639, LOC106295805, LOC106332750, LOC106309737, LOC106301914, LOC106304215, LOC106314003, LOC106300337, LOC106317949, LOC106309531, LOC106307246, LOC106341323, LOC106315569, LOC106299194, LOC106312360, LOC106327303, LOC106334490, LOC106300130, LOC106343401, LOC106337458, LOC106311459, LOC106292767, LOC106324554, LOC106318149,
LOC106306911, LOC106298462, LOC106309606, LOC106299109, LOC106298074, LOC106311564, LOC106343954, LOC106317875, LOC106306668, LOC106319809, LOC106303733, LOC106307546, LOC106325213, LOC106334708, LOC106298090, LOC106319298, LOC106343830, LOC106305958, LOC106326414, LOC106316459, LOC106309787, LOC106310232, LOC106343920, LOC106334789, LOC106339398,
LOC106318428, LOC106313831, LOC106298209, LOC106334998, LOC106339595, LOC106305330, LOC106323362, LOC106343504, LOC106321678, LOC106335871, LOC106333566, LOC106299251, LOC106329391, LOC106328655, LOC106313043, LOC106300516, LOC106303429, LOC106312011, LOC106324681, LOC106327081, LOC106301378, LOC106312923, LOC106333178, LOC106336656, LOC106336266,
LOC106336354, LOC106341988, LOC106329102, LOC106310705, LOC106342477, LOC106340332, LOC106304721, LOC106311146, LOC106324588, LOC106329787, LOC106331579, LOC106308903, LOC106301561, LOC106340824, LOC106328290, TRNAK-UUU, LOC106319934, LOC106326940, LOC106295437, LOC106343655, LOC106306444, LOC106312758, LOC106322469, LOC106319346, LOC106319024,
LOC106327948, LOC106318260, LOC106328999, LOC106329305, LOC106295948, LOC106313515, LOC106318429, LOC106316257, LOC106312841, LOC106331619, LOC106312441, LOC106343570, LOC106322008, LOC106294882, LOC106335880, LOC106313975, LOC106327714, LOC106295301, LOC106313746, LOC106306278, LOC106328232, LOC106296897, LOC106340815, LOC106326990, LOC106296040,
LOC106294050, LOC106317886, LOC106313693, LOC106343737, LOC106341636, LOC106312378, LOC106339991, LOC106311011, LOC106341958, LOC106295345, LOC106318610, LOC106328070, LOC106343961, LOC106310683, LOC106339986, LOC106296299, LOC106342846, LOC106321005, LOC106328374, LOC106313578, LOC106333084, LOC106329482, LOC106323145, LOC106343431, LOC106335412,
LOC106298254, LOC106344848, LOC106319518, LOC106318375, LOC106312544, LOC106341369, LOC106303861, LOC106313140, LOC106321235, LOC106328669, LOC106342478, LOC106294779, LOC106325391, LOC106300708, LOC106324781, LOC106331835, LOC106295413, LOC106306205, LOC106325765, LOC106311642, LOC106329366, LOC106296388, LOC106304846, LOC106305605, LOC106310610,
LOC106327629, LOC106329374, LOC106300836, LOC106335069, LOC106334769, LOC106301143, LOC106330189, LOC106337854, LOC106311181, LOC106336293, LOC106327909, LOC106322443, LOC106327201, LOC106310828, LOC106314977, LOC106311962, LOC106311628, LOC106342281, LOC106326776, LOC106317481, LOC106318818, LOC106301069, LOC106315599, LOC106307763, LOC106303350,
LOC106324924, LOC106320067, LOC106296399, LOC106301467, LOC106293021, LOC106310049, LOC106305843, LOC106317895, LOC106295441, LOC106296431, LOC106317412, LOC106306185, LOC106336797, LOC106311999, LOC106309907, LOC106327049, LOC106337185, LOC106301969, LOC106340200, LOC106319093, LOC106312249, LOC106311382, LOC106319404, LOC106294403, LOC106312367,
LOC106300261, LOC106302270, LOC106334462, LOC106300031, LOC106294565, LOC106336681, LOC106341929, LOC106327080, LOC106342500, LOC106325714, LOC106303563, LOC106342640, LOC106318617, LOC106312289, LOC106331251, LOC106341721, LOC106321171, LOC106324785, LOC106295037, LOC106323529, LOC106339517, LOC106331863, LOC106313290, LOC106340916, LOC106342192,
LOC106327562, LOC106344133, LOC106296984, LOC106334279, LOC106307689, LOC106296048, LOC106320034, LOC106318924, LOC106293819, LOC106311597, LOC106294852, LOC106312388, LOC106321836, LOC106318245, LOC106302396, LOC106341899, LOC106341092, LOC106311087, LOC106336816, LOC106332968, LOC106300466, LOC106317878, LOC106301368, LOC106299267, LOC106317535,
LOC106331022, LOC106340709, LOC106334282, LOC106309179, LOC106312971, LOC106314959, LOC106343574, LOC106322088, LOC106294460, LOC106307861, LOC106328316, LOC106317359, LOC106331714, LOC106336334, LOC106320416, LOC106295895, LOC106339311, LOC106303308, LOC106296500, LOC106336206, LOC106318006, LOC106319197, LOC106315546, LOC106333119, LOC106297709,
LOC106326814, LOC106325123, LOC106309109, LOC106327820, LOC106304976, LOC106314908, LOC106305953, LOC106326842, LOC106295312, LOC106317027, LOC106339832, LOC106315508, LOC106343965, LOC106336523, LOC106318573, LOC106296453, LOC106311771, LOC106335613, LOC106296451, LOC106318631, LOC106327010, LOC106339479, LOC106343619, LOC106307088, LOC106341966,
LOC106323702, LOC106298623, LOC106295666, LOC106313585, LOC106327180, LOC106311037, LOC106302163, LOC106328376, LOC106335907, LOC106293715, LOC106326347, LOC106318021, LOC106321246, LOC106331397, LOC106292597, LOC106293098, LOC106303311, LOC106313176, LOC106342768, LOC106304861, LOC106335000, LOC106335780, LOC106303907, LOC106319174, LOC106343862,
LOC106328178, LOC106312635, LOC106310109, LOC106325792, LOC106310246, LOC106336164, LOC106324415, LOC106319332, LOC106315394, LOC106296130, LOC106326410, LOC106309214, TRNAI-AAU, LOC106312049, LOC106309607, LOC106332161, LOC106316451, LOC106307165, LOC106342595, LOC106342758, LOC106293398, LOC106338456, LOC106309479, LOC106300030, LOC106334363,
LOC106336922, LOC106309768, LOC106343137, LOC106319391, LOC106294585, LOC106299644, LOC106340175, LOC106339698, LOC106297180, LOC106333234, LOC106319385, LOC106337149, LOC106328821, LOC106295376, LOC106296088, LOC106309668, LOC106337641, LOC106294439, LOC106318643, LOC106330900, LOC106325343, LOC106324759, LOC106332078, LOC106319757, LOC106329091,
LOC106319264, LOC106296276, LOC106335314, LOC106333353, LOC106306179, LOC106340387, LOC106339645, LOC106344093, LOC106303859, LOC106297818, LOC106334548, LOC106327249, LOC106316452, LOC106307390, LOC106310504, LOC106320461, LOC106335461, LOC106328813, LOC106318909, LOC106318478, LOC106313350, LOC106298124, LOC106306257, LOC106312637, LOC106319014,
LOC106331341, LOC106342520, LOC106326992, LOC106344328, LOC106295842, LOC106318791, LOC106328784, LOC106311203, LOC106313805, LOC106336655, LOC106308858, LOC106331678, LOC106313937, LOC106300740, LOC106313865, LOC106335064, LOC106300739, LOC106316040, LOC106319459, LOC106294957, LOC106341278, LOC106295952, LOC106327078, LOC106299984, LOC106317763,
LOC106343698, LOC106324589, LOC106312362, LOC106311919, LOC106319597, LOC106337701, LOC106306926, LOC106304881, LOC106335271, LOC106322457, LOC106328443, LOC106336551, LOC106319513, LOC106295897, LOC106341649, LOC106309783, LOC106335631, LOC106303589, LOC106342901, LOC106342030, LOC106335117, LOC106342399, LOC106317798, LOC106299444, LOC106306623,
LOC106342358, LOC106307242, LOC106310983, LOC106338170, LOC106313111, LOC106306252, LOC106341380, LOC106311977, LOC106292721, LOC106309370, LOC106307757, LOC106295663, LOC106334970, LOC106325157, LOC106327171, LOC106313600, LOC106312449, LOC106314994, LOC106294959, LOC106315373, LOC106296872, LOC106329053, LOC106343923, LOC106300228, LOC106333247,
LOC106329336, LOC106312859, LOC106327460, LOC106336351, LOC106292965, LOC106302062, LOC106295035, LOC106343120, LOC106295346, LOC106299530, LOC106297193, LOC106292842, LOC106318832, LOC106328825, LOC106308343, LOC106342704, LOC106300032, LOC106317893, LOC106309756, LOC106320172, LOC106329013, LOC106311680, LOC106336223, LOC106343857, LOC106333944,
LOC106296163, LOC106334907, TRNAP-AGG, LOC106325740, LOC106342912, orf266, LOC106336203, LOC106335996, LOC106295908, LOC106323377, LOC106301441, LOC106300827, LOC106292878, LOC106332182, LOC106324987, LOC106303480, LOC106300240, LOC106317587, LOC106337806, LOC106300037, LOC106319038, LOC106315491, LOC106317356, LOC106341928, LOC106309635,
LOC106342232, LOC106328580, LOC106296781, LOC106330109, LOC106295693, LOC106312377, LOC106343903, LOC106336515, LOC106316680, LOC106296804, LOC106318199, LOC106339903, LOC106307043, LOC106317017, LOC106310209, LOC106326532, LOC106328654, LOC106298530, LOC106341879, LOC106325081, LOC106333598, LOC106317086, LOC106296801, LOC106298262, LOC106303703,
LOC106316243, LOC106343213, LOC106342004, LOC106343838, LOC106312328, LOC106337346, LOC106305806, LOC106326637, LOC106339870, LOC106309594, LOC106336747, LOC106306620, LOC106317013, LOC106296153, LOC106336218, LOC106293937, LOC106313487, LOC106319706, LOC106339923, LOC106294522, LOC106294065, LOC106303423, LOC106320748, LOC106308314, LOC106306455,
LOC106317977, LOC106316177, LOC106339834, LOC106327835, LOC106332831, LOC106327508, LOC106344040, LOC106296770, LOC106323043, LOC106305860, LOC106305892, LOC106342672, LOC106329047, LOC106343430, LOC106328387, LOC106326101, LOC106339661, LOC106337627, LOC106319936, LOC106305765, LOC106295142, LOC106334536, LOC106334397, LOC106300831, LOC106299039,
LOC106295009, LOC106323087, LOC106334534, LOC106308794, LOC106312114, LOC106318788, LOC106308044, LOC106296880, LOC106292331, LOC106305904, LOC106329018, LOC106317729, LOC106337068, LOC106301607, LOC106310772, LOC106318477, LOC106335788, LOC106319408, LOC106292832, LOC106319787, LOC106317834, LOC106311666, LOC106313217, LOC106343400, LOC106294988,
LOC106316763, LOC106319395, LOC106305769, LOC106310131, LOC106335147, LOC106317408, LOC106304317, LOC106342959, LOC106319689, LOC106305842, LOC106343741, LOC106316474, LOC106296526, LOC106311933, LOC106339703, LOC106299709, LOC106294196, LOC106305728, LOC106319833, LOC106314152, LOC106324819, LOC106338945, LOC106312389, LOC106318242, LOC106294101,
LOC106334602, LOC106335889, LOC106295678, LOC106315732, LOC106296882, LOC106298222, LOC106300160, TRNAF-GAA, LOC106307536, LOC106327367, LOC106303037, LOC106343813, LOC106318013, LOC106325350, LOC106335887, LOC106327041, LOC106338946, LOC106294391, LOC106295134, LOC106313330, LOC106308060, LOC106316100, LOC106336463, LOC106313206, LOC106341030,
LOC106298597, LOC106301650, LOC106332362, LOC106335540, LOC106312055, LOC106318385, LOC106334475, LOC106298064, LOC106319366, LOC106337543, LOC106337951, LOC106312169, LOC106306612, LOC106296711, LOC106316790, LOC106317774, LOC106316723, LOC106307953, LOC106301231, LOC106307365, LOC106292819, LOC106319098, LOC106344064, LOC106305626, LOC106332144,
LOC106337498, LOC106342594, LOC106296026, LOC106313106, LOC106295851, LOC106311882, LOC106292554, LOC106301888, LOC106299412, LOC106304079, LOC106314307, LOC106312297, LOC106342980, LOC106323080, LOC106308099, LOC106327821, LOC106298291, LOC106319998, LOC106327580, LOC106306704, LOC106310305, LOC106328183, LOC106298579, LOC106292273, LOC106312468,
LOC106337589, LOC106339685, LOC106296510, LOC106334941, LOC106315642, LOC106296183, LOC106305694, LOC106313033, LOC106294163, LOC106296417, LOC106324669, LOC106296411, LOC106294533, LOC106300566, LOC106336004, LOC106311520, LOC106343144, LOC106333798, LOC106331385, LOC106316836, LOC106344982, LOC106296520, LOC106328153, LOC106317179, LOC106318237,
LOC106297090, LOC106292889, LOC106301210, LOC106292904, LOC106339024, LOC106298326, LOC106316511, LOC106335262, LOC106335115, LOC106328936, LOC106335773, LOC106320163, LOC106326970, LOC106300204, LOC106344390

Product: ABSCISIC ACID-INSENSITIVE 5-like protein 5
